L-alanine degradation via transaminase pathway in Hippolais icterina

Class: Amino-acid degradation. Proteins placed by automatic annotation (unreviewed entries).

Sub-pathway: pyruvate from L-alanine
Step 1 of 1: alanine transaminase (EC 2.6.1.2). Genes: Gpt2 (HIPICT_R02199, A0A7L2M9J5)
  L-alanine + 2-oxoglutarate = pyruvate + L-glutamate [RHEA:19453]
